Organism: Ewingella americana ATCC 33852. Proteins placed by automatic annotation (unreviewed entries).

Member: cellulose synthase (UDP-forming) (EC 2.4.1.12). Genes: GEAM_3548 (A0A085G5J0), bcsA (GEAM_1669, A0A085GD91)
  [(1->4)-beta-D-glucosyl](n) + UDP-alpha-D-glucose = [(1->4)-beta-D-glucosyl](n+1) + UDP + H(+) [RHEA:19929]
Other members. Genes: GEAM_3549 (A0A085G5J1), GEAM_3550 (A0A085G5J2), GEAM_1670 (A0A085GD92), GEAM_1671 (A0A085GD93)

Pathway: bacterial cellulose biosynthesis (glycan metabolism) in Ewingella americana ATCC 33852.
